Gut microbiome atlas model msp_0192: Biotin metabolism
Organism: unclassified Oscillospiraceae (metagenomic species pangenome msp_0192)
3 reactions.
The model file names no subsystems; reactions are grouped by the subsystem or pathway that their identifiers have in BiGG, VMH, KEGG or MetaCyc, so a group may be only a fragment of its pathway.

- PPi + Biotinyl-5-AMP → ATP + H+ + BIOT in the cytosol. Biotin:CoA ligase (AMP-forming) (EC 6.2.1.11, 6.3.4.9, 6.3.4.10, 6.3.4.11, 6.3.4.15), no gene assigned.
- L-Alanine + H+ + Pimeloyl-CoA → CoA + CO2 + 8-Amino-7-oxononanoate in the cytosol. 6-Carboxyhexanoyl-CoA:L-alanine C-carboxyhexanoyltransferase (EC 2.3.1.47), no gene assigned.
- Biotinyl-5-AMP + Apo-[carboxylase] → AMP + Holo-[carboxylase] in the cytosol. Biotinyl-5'-AMP:apo-[carboxylase] ligase (AMP-forming) (EC 6.3.4.9, 6.3.4.10, 6.3.4.11, 6.3.4.15), no gene assigned.